Organism: Phaeobacter gallaeciensis. Proteins placed by automatic annotation (unreviewed entries).

Sub-pathway: heme A from heme O
Step 1 of 1: heme a synthase (EC 1.17.99.9). Genes: ctaA (JL2886_00142, A0A1B0ZLP8)
  Fe(II)-heme o + 2 A + H2O = Fe(II)-heme a + 2 AH2 [RHEA:63388]

Pathway: heme A biosynthesis (porphyrin-containing compound metabolism) in Phaeobacter gallaeciensis.
